Organism: Brassica napus
Source: MapMan bin assignment (PLAZA 5.0)

Genes assigned to this bin (6):
C06p29070, A05p33800, C05p50810, A06p11540, C05p13640, A07p26600

MapMan bin: RNA processing > organelle machinery > RNA modification > C-to-U RNA editing > PPR-type RNA editing factor activities > RNA editing factor (POCO)
Identifier: 16.11.3.3.4.20
Parent bin: RNA processing > organelle machinery > RNA modification > C-to-U RNA editing > PPR-type RNA editing factor activities
